MapMan bin: RNA processing > RNA modification > mRNA methylation > adenosine N6-methylation > adenosine N6-methyltransferase complex > component MTB
Species: Triticum aestivum
Database: MapMan bin assignment (PLAZA 5.0)
Identifier: 16.5.8.1.1.2
Parent bin: RNA processing > RNA modification > mRNA methylation > adenosine N6-methylation > adenosine N6-methyltransferase complex

Genes assigned to this bin (3):
- LOC123088144 (N6-adenosine-methyltransferase non-catalytic subunit MTB)
- LOC123098790 (N6-adenosine-methyltransferase non-catalytic subunit MTB)
- LOC123093515 (N6-adenosine-methyltransferase non-catalytic subunit MTB)
